Pathway: Acarbose and validamycin biosynthesis - Rodentibacter haemolyticus
KEGG pathway rhae00525
Organism: Rodentibacter haemolyticus (Prokaryotes > Bacteria > other Gammaproteobacteria > Rodentibacter)
Genes are placed on KEGG's reference pathway by orthology. The organism may not use every step.
Only part of this genome's gene assignments is listed here.
Class: Metabolism > Biosynthesis of other secondary metabolites

Reactions:
D-Glucose 1-phosphate => dTDP-glucose. dTTP + D-Glucose 1-phosphate <=> Diphosphate + dTDP-glucose (R02328, EC 2.7.7.24). Catalysed by glucose-1-phosphate thymidylyltransferase: rfbA (IHV77_03425).
dTDP-glucose => dTDP-4-oxo-6-deoxy-D-glucose. dTDP-glucose <=> dTDP-4-oxo-6-deoxy-D-glucose + H2O (R06513, EC 4.2.1.46). Catalysed by dTDP-glucose 4,6-dehydratase: rfbB (IHV77_03360), rfbB (IHV77_03430).
